A KEGG organism pathway
Organism: Phocoena sinus (vaquita) (Eukaryotes > Animals > Mammals > Artiodactyla)
Derived from the reference map by orthology, which does not show that the pathway is active here.

## Reaction sequence 1
1) Propanoyl-CoA => (S)-Methylmalonyl-CoA. ATP + Propanoyl-CoA + HCO3- <=> ADP + Orthophosphate + (S)-Methylmalonyl-CoA (R01859, EC 6.4.1.3). Catalysed by propionyl-CoA carboxylase alpha subunit: PCCA (116743034); propionyl-CoA carboxylase beta subunit: PCCB (116752857).
2) (S)-Methylmalonyl-CoA <=> (R)-Methylmalonyl-CoA. (R)-Methylmalonyl-CoA <=> (S)-Methylmalonyl-CoA (R02765, EC 5.1.99.1). Catalysed by methylmalonyl-CoA/ethylmalonyl-CoA epimerase: MCEE (116749920).
3) (R)-Methylmalonyl-CoA <=> Succinyl-CoA (R00833, EC 5.4.99.2). Catalysed by methylmalonyl-CoA mutase: MMUT (116762039).

## Reaction sequence 2 (genes listed for only part of it)
1) Propanoyl-CoA <=> Propenoyl-CoA. Electron-transferring flavoprotein + Propanoyl-CoA <=> Reduced electron-transferring flavoprotein + Propenoyl-CoA (R04432, EC 1.3.8.1). Catalysed by butyryl-CoA dehydrogenase: ACADS (116739314). Alternatively: Propanoyl-CoA + Oxygen <=> Propenoyl-CoA + Hydrogen peroxide (R12356, EC 1.3.3.6). Catalysed by acyl-CoA oxidase: ACOX1 (116744969), ACOX3 (116754074).
2) Propenoyl-CoA <=> 3-Hydroxypropionyl-CoA. 3-Hydroxypropionyl-CoA <=> Propenoyl-CoA + H2O (R03045, EC 4.2.1.17). Catalysed by enoyl-CoA hydratase: ECHS1 (116741960); enoyl-CoA hydratase / 3-hydroxyacyl-CoA dehydrogenase / 3,2-trans-enoyl-CoA isomerase: EHHADH (116753374); enoyl-CoA hydratase / long-chain 3-hydroxyacyl-CoA dehydrogenase: HADHA (116764788).
3) 3-Hydroxypropionyl-CoA => 3-Hydroxypropanoate. 3-Hydroxypropanoate + CoA <=> 3-Hydroxypropionyl-CoA + H2O (R03158, EC 3.1.2.4). Catalysed by 3-hydroxyisobutyryl-CoA hydrolase: HIBCH (116756619).
4) 3-Hydroxypropanoate <=> 3-Oxopropanoate. Reaction R01608. No gene is listed for this step.
5) 3-Oxopropanoate => Acetyl-CoA. 3-Oxopropanoate + CoA + NAD+ <=> Acetyl-CoA + CO2 + NADH + H+ (R00705, EC 1.2.1.18, 1.2.1.27). Catalysed by malonate-semialdehyde dehydrogenase (acetylating) / methylmalonate-semialdehyde dehydrogenase: ALDH6A1 (116748369). Alternatively: 3-Oxopropanoate + CoA + NADP+ <=> Acetyl-CoA + CO2 + NADPH + H+ (R00706, EC 1.2.1.18). Catalysed by malonate-semialdehyde dehydrogenase (acetylating) / methylmalonate-semialdehyde dehydrogenase: ALDH6A1.

## Further reactions
* Propanoyl-CoA <=> Propionyladenylate. Propionyladenylate + CoA <=> AMP + Propanoyl-CoA (R00926, EC 6.2.1.1, 6.2.1.17). Catalysed by acetyl-CoA synthetase: ACSS2 (116740955), ACSS1 (116740985); propionyl-CoA synthetase: ACSS3 (116760302).
* Propionyladenylate <=> Propanoate. ATP + Propanoate <=> Diphosphate + Propionyladenylate (R01354, EC 6.2.1.1, 6.2.1.17). Catalysed by acetyl-CoA synthetase: ACSS2, ACSS1; propionyl-CoA synthetase: ACSS3.
* Thiamin diphosphate + 2-Oxobutanoate => 2-(alpha-Hydroxypropyl)thiamine diphosphate. 2-Oxobutanoate + Thiamin diphosphate <=> 2-(alpha-Hydroxypropyl)thiamine diphosphate + CO2 (R10996, EC 1.2.4.4). Catalysed by 2-oxoisovalerate dehydrogenase E1 component subunit alpha: BCKDHA (116743983); 2-oxoisovalerate dehydrogenase E1 component subunit beta: BCKDHB (116763499).
* 2-(alpha-Hydroxypropyl)thiamine diphosphate + Enzyme N6-(lipoyl)lysine <=> Enzyme N6-(S-propyldihydrolipoyl)lysine + Thiamin diphosphate (R10997, EC 1.2.4.4). Catalysed by 2-oxoisovalerate dehydrogenase E1 component subunit alpha: BCKDHA; 2-oxoisovalerate dehydrogenase E1 component subunit beta: BCKDHB.
* Enzyme N6-(S-propyldihydrolipoyl)lysine => Enzyme N6-(dihydrolipoyl)lysine + Propanoyl-CoA. Propanoyl-CoA + Enzyme N6-(dihydrolipoyl)lysine <=> CoA + Enzyme N6-(S-propyldihydrolipoyl)lysine (R10998, EC 2.3.1.168). Catalysed by 2-oxoisovalerate dehydrogenase E2 component (dihydrolipoyl transacylase): DBT (116749976).
* Enzyme N6-(dihydrolipoyl)lysine => Enzyme N6-(lipoyl)lysine. Enzyme N6-(dihydrolipoyl)lysine + NAD+ <=> Enzyme N6-(lipoyl)lysine + NADH + H+ (R07618, EC 1.8.1.4). Catalysed by dihydrolipoyl dehydrogenase: 116756816, 116758249, DLD (116759602).
* beta-Alanine <=> 3-Oxopropanoate. beta-Alanine + 2-Oxoglutarate <=> 3-Oxopropanoate + L-Glutamate (R00908, EC 2.6.1.19). Catalysed by 4-aminobutyrate aminotransferase / (S)-3-amino-2-methylpropionate transaminase: ABAT (116739783).
* Acetyl-CoA => Malonyl-CoA. ATP + Acetyl-CoA + HCO3- <=> ADP + Orthophosphate + Malonyl-CoA (R00742, EC 6.4.1.2). Catalysed by acetyl-CoA carboxylase / biotin carboxylase 2: ACACB (116765119); acetyl-CoA carboxylase / biotin carboxylase 1: ACACA (116746357).
* Malonyl-CoA => Acetyl-CoA. Malonyl-CoA <=> Acetyl-CoA + CO2 (R00233, EC 4.1.1.9). Catalysed by malonyl-CoA decarboxylase: MLYCD (116743459).
* (S)-Methylmalonyl-CoA => Propanoyl-CoA. (S)-Methylmalonyl-CoA <=> Propanoyl-CoA + CO2 (R00923, EC 4.1.1.-). Catalysed by ethylmalonyl-CoA/methylmalonyl-CoA decarboxylase: ECHDC1 (116763214).
* (S)-Methylmalonate semialdehyde => Propanoyl-CoA. (S)-Methylmalonate semialdehyde + CoA + NAD+ <=> Propanoyl-CoA + CO2 + NADH + H+ (R00935, EC 1.2.1.27). Catalysed by malonate-semialdehyde dehydrogenase (acetylating) / methylmalonate-semialdehyde dehydrogenase: ALDH6A1.
* Succinate <=> Succinyl-CoA. GTP + Succinate + CoA <=> GDP + Orthophosphate + Succinyl-CoA (R00432, EC 6.2.1.4). Catalysed by succinyl-CoA synthetase alpha subunit: SUCLG1 (116764674); succinyl-CoA synthetase beta subunit: SUCLA2 (116743223), SUCLG2 (116762347).
* 2-Hydroxybutanoic acid <=> 2-Oxobutanoate. 2-Hydroxybutanoic acid + NAD+ <=> 2-Oxobutanoate + NADH + H+ (R01000, EC 1.1.1.27). Catalysed by L-lactate dehydrogenase: 116743828, 116758350, LDHA (116758623), LDHB (116760853), 116763652.

Name of this pathway: Propanoate metabolism - Phocoena sinus (vaquita)
KEGG pathway psiu00640
Class: Metabolism > Carbohydrate metabolism

## Modules complete in this genome
* Propanoyl-CoA metabolism, propanoyl-CoA => succinyl-CoA (M00741)
